Organism: Planococcus plakortidis. Proteins placed by automatic annotation (unreviewed entries).

Sub-pathway: L-seryl-tRNA(Sec) from L-serine and tRNA(Sec)
Step 1 of 1: serine--tRNA ligase (EC 6.1.1.11). Genes: serS (BBI15_11740, A0A1C7EAW9)
  tRNA(Ser) + L-serine + ATP = L-seryl-tRNA(Ser) + AMP + diphosphate + H(+) [RHEA:12292]
  tRNA(Sec) + L-serine + ATP = L-seryl-tRNA(Sec) + AMP + diphosphate + H(+) [RHEA:42580]

Pathway: selenocysteinyl-tRNA(Sec) biosynthesis (aminoacyl-trna biosynthesis) in Planococcus plakortidis.
